A KEGG organism pathway
Organism: Methylomonas rapida (Prokaryotes > Bacteria > other Gammaproteobacteria > Methylomonas)
Genes are placed on KEGG's reference pathway by orthology. The organism may not use every step.
Only part of this genome's gene assignments is listed here.

Interactions and regulation (reference wiring, genes placed by orthology)
  Key: -> activation, -| inhibition, => induced expression, =| repressed expression, --- binding, -+- dissociation, ..> indirect effect, -/- lost interaction, ... state change.
  NM686_004535 [tusA] -> tusD
  tusD -> tusC

Genes
  NM686_018050: sulfurtransferase [K01011; EC 2.8.1.1, 2.8.1.2]
  NM686_019800: molybdenum cofactor biosynthesis protein MoaE [K03635; EC 2.8.1.12]
  moaC (NM686_019790): cyclic pyranopterin monophosphate synthase [K03637; EC 4.6.1.17]
  moaB (NM686_020410): molybdopterin adenylyltransferase [K03638; EC 2.7.7.75]
  moaA (NM686_006110): GTP 3',8-cyclase [K03639; EC 4.1.99.22]
  moaA (NM686_019680): GTP 3',8-cyclase [K03639; EC 4.1.99.22]
  NM686_004535: sulfurtransferase TusA family protein [K04085; EC 2.8.1.-]
  tusD (NM686_015105): tRNA 2-thiouridine synthesizing protein D [K07235; EC 2.8.1.-]
  tusC (NM686_015100): tRNA 2-thiouridine synthesizing protein C [K07236]
  moeB (NM686_017930): molybdopterin-synthase adenylyltransferase [K21029; EC 2.7.7.80]

This pathway is Sulfur relay system - Methylomonas rapida.
KEGG pathway mrp04122
Class: Genetic Information Processing > Folding, sorting and degradation
